Folate transport and metabolism - Thalassospira marina
KEGG pathway thac04981
Organism: Thalassospira marina (Prokaryotes > Bacteria > Alphaproteobacteria > Thalassospira)
Derived from the reference map by orthology, which does not show that the pathway is active here.
Class: Organismal Systems > Digestive system

Genes:
* CSC3H3_11930: 5-formyltetrahydrofolate cyclo-ligase [K01934; EC 6.3.3.2]
* CSC3H3_05120: dihydrofolate reductase [K00287; EC 1.5.1.3]
* glyA (CSC3H3_09750): serine hydroxymethyltransferase [K00600; EC 2.1.2.1]
* glyA (CSC3H3_23670): serine hydroxymethyltransferase [K00600; EC 2.1.2.1]
* CSC3H3_05125: thymidylate synthase [K00560; EC 2.1.1.45]
* CSC3H3_14805: methionine synthase [K00548; EC 2.1.1.13]
* CSC3H3_14810: 5-methyltetrahydrofolate--homocysteine methyltransferase [K00548; EC 2.1.1.13]
